Organism: Aspergillus leporis. Proteins placed by automatic annotation (unreviewed entries).

Sub-pathway: glycerone phosphate from glycerol (oxidative route)
Step 2 of 2: glycerone kinase (EC 2.7.1.29); triokinase (EC 2.7.1.28). Genes: BDV29DRAFT_174595 (A0A5N5WZI9)
  dihydroxyacetone + ATP = dihydroxyacetone phosphate + ADP + H(+) [RHEA:15773]
  D-glyceraldehyde + ATP = D-glyceraldehyde 3-phosphate + ADP + H(+) [RHEA:13941]

Pathway: glycerol fermentation (polyol metabolism) in Aspergillus leporis.
